A KEGG organism pathway
Organism: Leptonychotes weddellii (Weddell seal) (Eukaryotes > Animals > Mammals > Carnivora)
Genes are placed on KEGG's reference pathway by orthology. The organism may not use every step.

[Genes]
* IDE (102734656): insulin-degrading enzyme isoform X1 [K01408; EC 3.4.24.56]
* TNFRSF14 (102741231): tumor necrosis factor receptor superfamily member 14 isoform X2 [K05152]
* NECTIN1 (102735939): nectin-1 isoform X1 [K06081]
* ITGA5 (102745209): integrin alpha-5 [K06484]
* ITGB3 (102740981): integrin beta-3 [K06493]
* NECTIN2 (102738537): nectin-2 isoform X1 [K06531]
* IGF2R (102745248): cation-independent mannose-6-phosphate receptor [K06564]

Name of this pathway: Virion - Herpesvirus - Leptonychotes weddellii (Weddell seal)
KEGG pathway lww03266
Class: Genetic Information Processing > Information processing in viruses
